Flagellar assembly - Oceanobacillus zhaokaii
KEGG pathway ocn02040
Organism: Oceanobacillus zhaokaii (Prokaryotes > Bacteria > Bacilli > Oceanobacillus)
Projected from a reference pathway through KEGG orthologs, so not all of it need apply to this organism.
Class: Cellular Processes > Cell motility

Genes:
CUC15_09150: flagellar hook-basal body complex protein FliE [K02408]
CUC15_09155: flagellar M-ring protein FliF [K02409]
CUC15_09160: flagellar motor switch protein FliG [K02410]
fliH (CUC15_09165): flagellar assembly protein FliH [K02411]
fliI (CUC15_09170): flagellar protein export ATPase FliI [K02412; EC 7.4.2.8]
fliJ (CUC15_09175): flagellar export protein FliJ [K02413]
CUC15_09185: hypothetical protein [K02414]
CUC15_09210: flagellar basal body-associated protein FliL [K02415]
CUC15_09215: flagellar motor switch protein FliM [K02416]
CUC15_09220: flagellar motor switch phosphatase FliY [K02417]
CUC15_09230: flagellar protein [K02418]
fliP (CUC15_09235): flagellar biosynthetic protein FliP [K02419]
fliQ (CUC15_09240): flagellar biosynthetic protein FliQ [K02420]
CUC15_09245: flagellar type III secretion system protein FliR [K02421]
flhA (CUC15_09255): flagellar biosynthesis protein FlhA [K02400]
flhB (CUC15_09250): flagellar biosynthesis protein FlhB [K02401]
CUC15_09140: flagellar basal body rod protein FlgB [K02387]
flgC (CUC15_09145): flagellar basal body rod protein FlgC [K02388]
CUC15_09190: flagellar hook assembly protein FlgD [K02389]
flgG (CUC15_09200): flagellar basal body rod protein FlgG [K02390]
CUC15_17410: flagellar biosynthesis protein FlgC [K02391]
CUC15_17405: flagellar hook-basal body protein [K02392]
CUC15_14260: flagellar hook-associated protein FlgK [K02396]
CUC15_14255: flagellar hook-associated protein FlgL [K02397]
CUC15_16570: flagellin [K02406]
CUC15_16575: flagellin [K02406]
CUC15_14230: flagellar hook protein [K02407]
CUC15_14225: flagellar protein FliS [K02422]
CUC15_14220: flagellar protein FliT [K02423]
CUC15_12685: motility protein A [K02556]
CUC15_14425: flagellar motor protein MotA [K02556]
CUC15_12680: flagellar motor protein MotS [K02557]
CUC15_14420: flagellar motor protein MotB [K02557]
flgM (CUC15_14270): flagellar biosynthesis anti-sigma factor FlgM [K02398]
CUC15_05355: amino acid ABC transporter substrate-binding protein [K02424]
CUC15_06685: amino acid ABC transporter substrate-binding protein [K02424]
CUC15_11365: RNA polymerase sigma factor RpoD [K03086]
rpoN (CUC15_15845): RNA polymerase sigma-54 factor [K03092]
CUC15_09290: FliA/WhiG family RNA polymerase sigma factor [K02405]
